MapMan bin: Enzyme classification > EC_2 transferases > EC_2 > 4 glycosyltransferase
Species: Ostreococcus lucimarinus
Database: MapMan bin assignment (Mercator4 X4, Ensembl Plants 39)
Identifier: 50.2.4
Parent bin: Enzyme classification > EC_2 transferases

Genes assigned to this bin (3):
- OSTLU_32758 (hypothetical protein)
- OSTLU_51081 (predicted protein)
- OSTLU_18489 (predicted protein)
